# Tryptophan metabolism - Telmatherina bonti
KEGG pathway tbt00380
Organism: Telmatherina bonti
Derived from the reference map by orthology, which does not show that the pathway is active here.
Only part of this genome's gene assignments is listed here.
Class: Metabolism > Amino acid metabolism

Reactions
  2-Amino-3-carboxymuconate semialdehyde => 2-Aminomuconate semialdehyde. 2-Amino-3-carboxymuconate semialdehyde <=> 2-Aminomuconate semialdehyde + CO2 (R04323, EC 4.1.1.45). Catalysed by aminocarboxymuconate-semialdehyde decarboxylase: acmsd (306766116).
  2-Aminomuconate semialdehyde => 2-Aminomuconate. 2-Aminomuconate semialdehyde + NAD+ + H2O <=> 2-Aminomuconate + H+ + NADH (R03889, EC 1.2.1.32). Catalysed by aminomuconate-semialdehyde dehydrogenase: aldh8a1 (306767198).
  Indole-3-acetaldehyde => Indole-3-acetate. Indole-3-acetaldehyde + NAD+ + H2O <=> Indole-3-acetate + NADH + H+ (R02678, EC 1.2.1.3). Catalysed by aldehyde dehydrogenase family 9 member A1: aldh9a1b (306758341).
  L-Kynurenine => 4-(2-Aminophenyl)-2,4-dioxobutanoate. L-Kynurenine + 2-Oxoglutarate <=> 4-(2-Aminophenyl)-2,4-dioxobutanoate + L-Glutamate (R01956, EC 2.6.1.7). Catalysed by kynurenine---oxoglutarate transaminase / cysteine-S-conjugate beta-lyase / glutamine---phenylpyruvate transaminase: LOC306759033 (306759033), kyat1 (306767971).
  3-Hydroxy-L-kynurenine => 4-(2-Amino-3-hydroxyphenyl)-2,4-dioxobutanoate. 3-Hydroxy-L-kynurenine + 2-Oxoglutarate <=> 4-(2-Amino-3-hydroxyphenyl)-2,4-dioxobutanoate + L-Glutamate (R04171, EC 2.6.1.7). Catalysed by kynurenine---oxoglutarate transaminase / cysteine-S-conjugate beta-lyase / glutamine---phenylpyruvate transaminase: LOC306759033, kyat1.
  Crotonoyl-CoA => (S)-3-Hydroxybutanoyl-CoA. (S)-3-Hydroxybutanoyl-CoA <=> Crotonoyl-CoA + H2O (R03026, EC 4.2.1.17). Catalysed by enoyl-CoA hydratase / 3-hydroxyacyl-CoA dehydrogenase / 3,2-trans-enoyl-CoA isomerase: ehhadh (306766949).
  (S)-3-Hydroxybutanoyl-CoA => Acetoacetyl-CoA. (S)-3-Hydroxybutanoyl-CoA + NAD+ <=> Acetoacetyl-CoA + NADH + H+ (R01975, EC 1.1.1.35). Catalysed by enoyl-CoA hydratase / 3-hydroxyacyl-CoA dehydrogenase / 3,2-trans-enoyl-CoA isomerase: ehhadh.
  5-Hydroxyindoleacetaldehyde => 5-Hydroxyindoleacetate. 5-Hydroxyindoleacetaldehyde + NAD+ + H2O <=> 5-Hydroxyindoleacetate + H+ + NADH (R04903, EC 1.2.1.3). Catalysed by aldehyde dehydrogenase family 9 member A1: aldh9a1b.
  5-Hydroxyindoleacetaldehyde => 5-Hydroxyindoleacetate. 5-Hydroxyindoleacetaldehyde + Oxygen + H2O <=> 5-Hydroxyindoleacetate + Hydrogen peroxide (R04904, EC 1.2.3.1). Catalysed by aldehyde oxidase: aox6 (306773927).

Modules complete in this genome
  NAD biosynthesis, tryptophan => quinolinate => NAD (M00912)
